Aminoacyl-tRNA biosynthesis - Pseudonaja textilis (eastern brown snake)
KEGG pathway ptex00970
Organism: Pseudonaja textilis (eastern brown snake) (Eukaryotes > Animals > Reptiles > Squamata)
The steps and any description are KEGG's general ones. This genome's genes are matched to them by orthology.
Class: Genetic Information Processing > Translation

## Reactions
L-Tyrosine => L-Tyrosyl-tRNA(Tyr). ATP + L-Tyrosine + tRNA(Tyr) <=> AMP + Diphosphate + L-Tyrosyl-tRNA(Tyr) (R02918, EC 6.1.1.1). Catalysed by tyrosyl-tRNA synthetase: YARS1 (113437641), YARS2 (113450845).
L-Alanine => L-Alanyl-tRNA. ATP + L-Alanine + tRNA(Ala) <=> AMP + Diphosphate + L-Alanyl-tRNA (R03038, EC 6.1.1.7). Catalysed by alanyl-tRNA synthetase: AARS2 (113433067), AARS1 (113448312), 113448383.
L-Arginine => L-Arginyl-tRNA(Arg). ATP + L-Arginine + tRNA(Arg) <=> AMP + Diphosphate + L-Arginyl-tRNA(Arg) (R03646, EC 6.1.1.19). Catalysed by arginyl-tRNA synthetase: RARS1 (113433660), RARS2 (113455400).
L-Asparagine => L-Asparaginyl-tRNA(Asn). ATP + L-Asparagine + tRNA(Asn) <=> AMP + Diphosphate + L-Asparaginyl-tRNA(Asn) (R03648, EC 6.1.1.22). Catalysed by asparaginyl-tRNA synthetase: NARS2 (113440499), NARS1 (113445919).
L-Asparaginyl-tRNA(Asn) => L-Aspartyl-tRNA(Asn). L-Asparaginyl-tRNA(Asn) + L-Glutamate + Orthophosphate + ADP <=> L-Aspartyl-tRNA(Asn) + L-Glutamine + ATP + H2O (R04212, EC 6.3.5.6). Catalysed by aspartyl-tRNA(Asn)/glutamyl-tRNA(Gln) amidotransferase subunit A: QRSL1 (113455350); aspartyl-tRNA(Asn)/glutamyl-tRNA(Gln) amidotransferase subunit B: GATB (113434763); aspartyl-tRNA(Asn)/glutamyl-tRNA(Gln) amidotransferase subunit C: GATC (113447097).
L-Cysteine => L-Cysteinyl-tRNA(Cys). ATP + L-Cysteine + tRNA(Cys) <=> AMP + Diphosphate + L-Cysteinyl-tRNA(Cys) (R03650, EC 6.1.1.16). Catalysed by cysteinyl-tRNA synthetase: CARS1 (113440266), CARS2 (113441332).
L-Glutamine => Glutaminyl-tRNA. ATP + L-Glutamine + tRNA(Gln) <=> AMP + Diphosphate + Glutaminyl-tRNA (R03652, EC 6.1.1.18). Catalysed by glutaminyl-tRNA synthetase: QARS1 (113447630).
Glutaminyl-tRNA => L-Glutamyl-tRNA(Gln). Glutaminyl-tRNA + L-Glutamate + Orthophosphate + ADP <=> L-Glutamyl-tRNA(Gln) + L-Glutamine + ATP + H2O (R03905, EC 6.3.5.7). Catalysed by aspartyl-tRNA(Asn)/glutamyl-tRNA(Gln) amidotransferase subunit A: QRSL1; aspartyl-tRNA(Asn)/glutamyl-tRNA(Gln) amidotransferase subunit B: GATB; aspartyl-tRNA(Asn)/glutamyl-tRNA(Gln) amidotransferase subunit C: GATC.
Glycine => Glycyl-tRNA(Gly). ATP + Glycine + tRNA(Gly) <=> AMP + Diphosphate + Glycyl-tRNA(Gly) (R03654, EC 6.1.1.14). Catalysed by glycyl-tRNA synthetase: 113447967, 113448261.
L-Histidine => L-Histidyl-tRNA(His). ATP + L-Histidine + tRNA(His) <=> AMP + Diphosphate + L-Histidyl-tRNA(His) (R03655, EC 6.1.1.21). Catalysed by histidyl-tRNA synthetase: 113436490, HARS1 (113436492).
L-Isoleucine => L-Isoleucyl-tRNA(Ile). ATP + L-Isoleucine + tRNA(Ile) <=> AMP + Diphosphate + L-Isoleucyl-tRNA(Ile) (R03656, EC 6.1.1.5). Catalysed by isoleucyl-tRNA synthetase: IARS2 (113433260), IARS1 (113452978).
L-Leucine => L-Leucyl-tRNA. ATP + L-Leucine + tRNA(Leu) <=> AMP + Diphosphate + L-Leucyl-tRNA (R03657, EC 6.1.1.4). Catalysed by leucyl-tRNA synthetase: LARS1 (113433706), LARS2 (113447587).
L-Lysine => L-Lysyl-tRNA. ATP + L-Lysine + tRNA(Lys) <=> AMP + Diphosphate + L-Lysyl-tRNA (R03658, EC 6.1.1.6). Catalysed by lysyl-tRNA synthetase, class II: KARS1 (113448936).
L-Methionine => L-Methionyl-tRNA. ATP + L-Methionine + tRNA(Met) <=> AMP + Diphosphate + L-Methionyl-tRNA (R03659, EC 6.1.1.10). Catalysed by methionyl-tRNA synthetase: MARS2 (113437812), MARS1 (113444918).
L-Methionyl-tRNA + 10-Formyltetrahydrofolate <=> Tetrahydrofolate + N-Formylmethionyl-tRNA (R03940, EC 2.1.2.9). Catalysed by methionyl-tRNA formyltransferase: MTFMT (113442061).
L-Phenylalanine => L-Phenylalanyl-tRNA(Phe). ATP + L-Phenylalanine + tRNA(Phe) <=> AMP + Diphosphate + L-Phenylalanyl-tRNA(Phe) (R03660, EC 6.1.1.20). Catalysed by phenylalanyl-tRNA synthetase alpha chain: FARS2 (113445737), FARSA (113446882); phenylalanyl-tRNA synthetase beta chain: FARSB (113436845).
L-Proline => L-Prolyl-tRNA(Pro). ATP + L-Proline + tRNA(Pro) <=> AMP + Diphosphate + L-Prolyl-tRNA(Pro) (R03661, EC 6.1.1.15). Catalysed by prolyl-tRNA synthetase: PARS2 (113440729); bifunctional glutamyl/prolyl-tRNA synthetase: EPRS1 (113433262).
L-Serine => L-Seryl-tRNA(Ser). ATP + L-Serine + tRNA(Ser) <=> AMP + Diphosphate + L-Seryl-tRNA(Ser) (R03662, EC 6.1.1.11). Catalysed by seryl-tRNA synthetase: SARS2 (113446026), 113446943, SARS1 (113447752).
L-Threonine => L-Threonyl-tRNA(Thr). ATP + L-Threonine + tRNA(Thr) <=> AMP + Diphosphate + L-Threonyl-tRNA(Thr) (R03663, EC 6.1.1.3). Catalysed by threonyl-tRNA synthetase: TARS3 (113442201), TARS1 (113446104), 113449258.
L-Tryptophan => L-Tryptophanyl-tRNA(Trp). ATP + L-Tryptophan + tRNA(Trp) <=> AMP + Diphosphate + L-Tryptophanyl-tRNA(Trp) (R03664, EC 6.1.1.2). Catalysed by tryptophanyl-tRNA synthetase: WARS1 (113435005), WARS2 (113444497).
L-Valine => L-Valyl-tRNA(Val). ATP + L-Valine + tRNA(Val) <=> AMP + Diphosphate + L-Valyl-tRNA(Val) (R03665, EC 6.1.1.9). Catalysed by valyl-tRNA synthetase: VARS1 (113449365), VARS2 (113449640).
L-Aspartate => L-Aspartyl-tRNA(Asp). tRNA(Asp) + L-Aspartate + ATP <=> L-Aspartyl-tRNA(Asp) + Diphosphate + AMP (R05577, EC 6.1.1.12). Catalysed by aspartyl-tRNA synthetase: DARS2 (113438116); aspartyl-tRNA synthetase: DARS1 (113445447).
L-Glutamate => L-Glutamyl-tRNA(Glu). tRNA(Glu) + L-Glutamate + ATP <=> L-Glutamyl-tRNA(Glu) + Diphosphate + AMP (R05578, EC 6.1.1.17). Catalysed by glutamyl-tRNA synthetase: EARS2 (113438589); bifunctional glutamyl/prolyl-tRNA synthetase: EPRS1.
L-Serine => L-Seryl-tRNA(Sec). ATP + L-Serine + tRNA(Sec) <=> AMP + Diphosphate + L-Seryl-tRNA(Sec) (R08218, EC 6.1.1.11). Catalysed by seryl-tRNA synthetase: SARS2, 113446943, SARS1.
L-Seryl-tRNA(Sec) => O-Phosphoseryl-tRNA(Sec). L-Seryl-tRNA(Sec) + ATP <=> O-Phosphoseryl-tRNA(Sec) + ADP (R08223, EC 2.7.1.164). Catalysed by O-phosphoseryl-tRNA(Sec) kinase: PSTK (113439167).
O-Phosphoseryl-tRNA(Sec) => L-Selenocysteinyl-tRNA(Sec). O-Phosphoseryl-tRNA(Sec) + Selenophosphoric acid + H2O <=> L-Selenocysteinyl-tRNA(Sec) + 2 Orthophosphate (R08224, EC 2.9.1.2). Catalysed by O-phospho-L-seryl-tRNASec:L-selenocysteinyl-tRNA synthase: SEPSECS (113435747).
